Organism: Kineobactrum salinum M2, genome GCF_010669285.1 (Gammaproteobacteria); 1 of 3 orthologous groups of one pathway present.

- LipB, Lipoate-protein ligase B (COG0321; EC 2.3.1.181): G3T16_RS07080 (WP_163494439.1, 212 aa)
Not found in this genome: LipA (COG0320), LplA (COG0095)

Pathway or system: Lipoate biosynthesis.
